A KEGG organism pathway
Organism: Staphylococcus lutrae (Prokaryotes > Bacteria > Bacilli > Staphylococcus)
The steps and any description are KEGG's general ones. This genome's genes are matched to them by orthology.

[Reactions]
  L-Tyrosine <=> 3-(4-Hydroxyphenyl)pyruvate. L-Tyrosine + 2-Oxoglutarate <=> 3-(4-Hydroxyphenyl)pyruvate + L-Glutamate (R00734, EC 2.6.1.9). Catalysed by histidinol-phosphate aminotransferase: B5P37_04760, B5P37_08010.
  3,4-Dihydroxyphenylethyleneglycol <=> 3,4-Dihydroxymandelaldehyde. 3,4-Dihydroxyphenylethyleneglycol + NAD+ <=> 3,4-Dihydroxymandelaldehyde + NADH + H+ (R04880, EC 1.1.1.1). Catalysed by acetaldehyde dehydrogenase / alcohol dehydrogenase: B5P37_05620.

This pathway is Tyrosine metabolism - Staphylococcus lutrae.
KEGG pathway slz00350
Class: Metabolism > Amino acid metabolism
